L-phenylalanine biosynthesis in Gloeothece citriformis PCC 7424

Class: Amino-acid biosynthesis. Proteins placed by automatic annotation (unreviewed entries).

Sub-pathway: phenylpyruvate from prephenate
Step 1 of 1: prephenate dehydratase (EC 4.2.1.51). Genes: pheA (PCC7424_0046, B7K831)
  prephenate + H(+) = 3-phenylpyruvate + CO2 + H2O [RHEA:21648]
